# Taurine and hypotaurine metabolism - Metapseudomonas resinovorans
KEGG pathway pre00430
Organism: Metapseudomonas resinovorans (Prokaryotes > Bacteria > other Gammaproteobacteria > Metapseudomonas)
Derived from the reference map by orthology, which does not show that the pathway is active here.
Class: Metabolism > Metabolism of other amino acids

Phosphate acetyltransferase-acetate kinase pathway, acetyl-CoA => acetate (module M00579, complete in this genome):
(1) Acetyl-CoA <=> Acetyl phosphate. Acetyl-CoA + Orthophosphate <=> CoA + Acetyl phosphate (R00230, EC 2.3.1.8). Catalysed by phosphate acetyltransferase: PCA10_47780.
(2) Acetyl phosphate <=> Acetate. ATP + Acetate <=> ADP + Acetyl phosphate (R00315, EC 2.7.2.1). Catalysed by acetate kinase: ackA (PCA10_47770).

Further reactions:
L-Glutamate => 2-Oxoglutarate. L-Glutamate + NAD+ + H2O <=> 2-Oxoglutarate + Ammonia + NADH + H+ (R00243, EC 1.4.1.2). Catalysed by glutamate dehydrogenase: gdhB (PCA10_20570).
Taurine => 5-L-Glutamyl-taurine. (5-L-Glutamyl)-peptide + Taurine <=> Peptide + 5-L-Glutamyl-taurine (R01687, EC 2.3.2.2). Catalysed by gamma-glutamyltranspeptidase / glutathione hydrolase: ggt (PCA10_02550), ggt (PCA10_38550).
Taurine => Aminoacetaldehyde + Sulfite. Taurine + 2-Oxoglutarate + Oxygen <=> Sulfite + Aminoacetaldehyde + Succinate + CO2 (R05320, EC 1.14.11.17). Catalysed by taurine dioxygenase: tauD (PCA10_02110).
L-Alanine <=> Pyruvate. L-Alanine + NAD+ + H2O <=> Pyruvate + Ammonia + NADH + H+ (R00396, EC 1.4.1.1). Catalysed by alanine dehydrogenase: ald (PCA10_24720).

Compounds on the reference map, across all species:
Pyruvate; Acetyl-CoA; L-Glutamate; 2-Oxoglutarate; Acetate; L-Alanine; Acetaldehyde; Sulfite; L-Cysteine; Acetyl phosphate; Taurine; L-Cysteate; Hypotaurine; Sulfoacetaldehyde; 3-Sulfino-L-alanine; Cysteamine; Taurocyamine; N-Phosphotaurocyamine; Taurocholate; 2-Hydroxyethanesulfonate; 5-L-Glutamyl-taurine; Aminoacetaldehyde; Sulfoacetate; Sulfoacetyl-CoA

Modules complete in this genome:
Phosphate acetyltransferase-acetate kinase pathway, acetyl-CoA => acetate (M00579)

Related pathways:
Cysteine and methionine metabolism; Cyanoamino acid metabolism; Glutathione metabolism; Pyruvate metabolism; Sulfur metabolism
